L-kynurenine degradation in Rubricella aquisinus

Class: Amino-acid degradation. Proteins placed by automatic annotation (unreviewed entries).

Sub-pathway: L-alanine and anthranilate from L-kynurenine
Step 1 of 1: kynureninase (EC 3.7.1.3). Genes: kynU (FHS89_003069, A0A840X5B4)
  L-kynurenine + H2O = anthranilate + L-alanine + H(+) [RHEA:16813]
  3-hydroxy-L-kynurenine + H2O = 3-hydroxyanthranilate + L-alanine + H(+) [RHEA:25143]
